Sulfoquinovose metabolism - Aquifex aeolicus
KEGG pathway aae00566
Organism: Aquifex aeolicus (Prokaryotes > Bacteria > Aquificota > Aquifex)
The steps and any description are KEGG's general ones. This genome's genes are matched to them by orthology.

[Reactions]
  (2S)-3-Sulfolactaldehyde => (S)-3-Sulfolactate. (2S)-3-Sulfolactaldehyde + NADP+ + H2O <=> (S)-3-Sulfolactate + NADPH + H+ (R11678, EC 1.2.1.97). Catalysed by 3-sulfolactaldehyde dehydrogenase: aldH1 (aq_186).
  Links (2S)-3-Sulfolactaldehyde and (S)-3-Sulfolactate. (2S)-3-Sulfolactaldehyde + NAD+ + H2O <=> (S)-3-Sulfolactate + NADH + H+ (R11677, EC 1.2.1.97). Catalysed by 3-sulfolactaldehyde dehydrogenase: aldH1.
  (2R)-3-Sulfolactate <=> 3-Sulfopyruvate. (2R)-3-Sulfolactate + NAD+ <=> 3-Sulfopyruvate + NADH + H+ (R07136, EC 1.1.1.37). Catalysed by malate dehydrogenase: mdh2 (aq_1665), mdh1 (aq_1782).
